Tetrahydrofolate interconversion in Rhodonellum psychrophilum GCM71 = DSM 17998

Class: One-carbon metabolism. Proteins placed by automatic annotation (unreviewed entries).

Member: glycine hydroxymethyltransferase (EC 2.1.2.1). Genes: glyA (P872_00455, U5C728)
  (6R)-5,10-methylene-5,6,7,8-tetrahydrofolate + glycine + H2O = (6S)-5,6,7,8-tetrahydrofolate + L-serine [RHEA:15481]
Member: methylenetetrahydrofolate reductase (NADH) (EC 1.5.1.54); methylenetetrahydrofolate reductase [NAD(P)H] (EC 1.5.1.20). Genes: P872_24280 (U5C401)
  (6S)-5-methyl-5,6,7,8-tetrahydrofolate + NAD(+) = (6R)-5,10-methylene-5,6,7,8-tetrahydrofolate + NADH + H(+) [RHEA:19821]
Member: methenyltetrahydrofolate cyclohydrolase (EC 3.5.4.9); methylenetetrahydrofolate dehydrogenase (NADP(+)) (EC 1.5.1.5). Genes: folD (P872_25070, U5C8C0)
  (6R)-5,10-methenyltetrahydrofolate + H2O = (6R)-10-formyltetrahydrofolate + H(+) [RHEA:23700]
  (6R)-5,10-methylene-5,6,7,8-tetrahydrofolate + NADP(+) = (6R)-5,10-methenyltetrahydrofolate + NADPH [RHEA:22812]
